MapMan bin: Photosynthesis > photophosphorylation > photosystem II > assembly > assembly factor (HCF106)
Species: Marchantia polymorpha
Database: MapMan bin assignment (MapMan store resource 538)
Identifier: 1.1.1.3.4
Parent bin: Photosynthesis > photophosphorylation > photosystem II > assembly

Genes assigned to this bin (1):
- mapoly0083s0037
